Phenylalanine metabolism in unclassified Alistipes (metagenomic species pangenome msp_0523)
Subsystem of Gut microbiome atlas model msp_0523, a genome-scale metabolic model of unclassified Alistipes (metagenomic species pangenome msp_0523). It holds 4 reactions.
The model file names no subsystems; reactions are grouped by the subsystem or pathway that their identifiers have in BiGG, VMH, KEGG or MetaCyc, so a group may be only a fragment of its pathway.

1. L-Phenylalanine:2-oxoglutarate aminotransferase (rxn00493), EC 2.6.1.1, 2.6.1.1, 2.6.1.9, 2.6.1.5, 2.6.1.57, 2.6.1.58, 2.6.1.9
   2-Oxoglutarate + L-Phenylalanine <-> L-Glutamate + Phenylpyruvate  (cytosol)

2. N-Benzoylglycine amidohydrolase (rxn01037), EC 3.5.1.32
   H2O + Hippurate <-> Glycine + Benzoate  (cytosol)

3. S-Adenosyl-L-methionine:caffeoyl-CoA 3-O-methyltransferase (rxn01426), EC 2.1.1.104
   S-Adenosyl-L-methionine + Caffeoyl-CoA -> S-Adenosyl-homocysteine + H+ + Feruloyl-CoA  (cytosol)

4. Phenylacetate:CoA ligase (rxn01842), EC 6.2.1.30
   ATP + CoA + PACT -> PPi + AMP + Phenylacetyl-CoA  (cytosol)